# Cell cycle organisation > mitosis and meiosis > meiotic recombination > meiotic initiation > chromosome axis protein (ASY3)

Organism: Coffea canephora
Source: MapMan bin assignment (PLAZA 5.0)

Genes assigned to this bin (1):
- Cc01_g21750

Identifier: 13.3.5.1.5
Parent bin: Cell cycle organisation > mitosis and meiosis > meiotic recombination > meiotic initiation
